Organism: Cucumis sativus
Source: MapMan bin assignment (MapMan store resource 536)

Regulatory (1):
csav3_1g013180

Regulatory (2):
csav3_2g035990, csav3_1g006260

MapMan bin: Protein translocation > plasmodesmata intercellular trafficking
Identifier: 23.6
Parent bin: Protein translocation
Child terms with annotated genes: Protein translocation > plasmodesmata intercellular trafficking > regulatory protein (SIEL) (1); Protein translocation > plasmodesmata intercellular trafficking > regulatory protein (MPB2C) (2)
